One subsystem of EMBL GEMs Thermodesulfobacterium commune DSM 2178, a genome-scale metabolic model of Thermodesulfobacterium commune DSM 2178: 6 reactions and 4 genes.
The model file names no subsystems; reactions are grouped by the subsystem or pathway that their identifiers have in BiGG, VMH, KEGG or MetaCyc, so a group may be only a fragment of its pathway.

1. Glucose 6 phosphate isomerase, EC 5.3.1.9
   D-Glucose 6-phosphate ⇌ Beta D glucose 6 phosphate  (cytosol)

2. Ribose-5-phosphate isomerase, EC 5.3.1.6
   Alpha-D-Ribose 5-phosphate ⇌ D-Ribulose 5-phosphate  (cytosol)
   Genes: WP_038062977.1

3. Ribulose 5-phosphate 3-epimerase, EC 5.1.3.1
   D-Ribulose 5-phosphate ⇌ D-Xylulose 5-phosphate  (cytosol)
   Genes: WP_038062280.1

4. Transketolase, EC 2.2.1.1
   Alpha-D-Ribose 5-phosphate + D-Xylulose 5-phosphate ⇌ Glyceraldehyde 3-phosphate + Sedoheptulose 7-phosphate  (cytosol)
   Genes: WP_051754523.1

5. Transaldolase, EC 2.2.1.2
   Glyceraldehyde 3-phosphate + Sedoheptulose 7-phosphate ⇌ D-Erythrose 4-phosphate + D-Fructose 6-phosphate  (cytosol)
   Genes: WP_038060393.1

6. Transketolase, EC 2.2.1.1
   D-Erythrose 4-phosphate + D-Xylulose 5-phosphate ⇌ D-Fructose 6-phosphate + Glyceraldehyde 3-phosphate  (cytosol)
   Genes: WP_051754523.1

Subsystem: Pentose phosphate pathway